Organism: Solanum lycopersicum
Source: MapMan bin assignment (MapMan store resource 539)

Polypeptide (11):
CLV3, Solyc01g011105, Solyc01g014100, Solyc01g098890, Solyc02g067550, Solyc02g087470, Solyc03g025960, Solyc05g006610, Solyc05g009915, Solyc07g053370, Solyc07g062670

MapMan bin: Phytohormone action > signalling peptides > NCRP (non-cysteine-rich-peptide) category > CLE-peptide activity
Identifier: 11.10.1.10
Parent bin: Phytohormone action > signalling peptides > NCRP (non-cysteine-rich-peptide) category
Child terms with annotated genes: Phytohormone action > signalling peptides > NCRP (non-cysteine-rich-peptide) category > CLE-peptide activity > CLE-precursor polypeptide (11)
